Biosynthesis of various alkaloids - Burkholderia seminalis
KEGG pathway bsem00996
Organism: Burkholderia seminalis (Prokaryotes > Bacteria > Betaproteobacteria > Burkholderia)
Derived from the reference map by orthology, which does not show that the pathway is active here.
Class: Metabolism > Biosynthesis of other secondary metabolites

Reactions
- Feruloyl-CoA => 4-Hydroxy-3-methoxyphenyl-beta-hydroxypropanoyl-CoA. Feruloyl-CoA + H2O <=> 4-Hydroxy-3-methoxyphenyl-beta-hydroxypropanoyl-CoA (R05772, EC 4.1.2.61). Catalysed by feruloyl-CoA hydratase/lyase: WJ12_33825.
- 4-Hydroxy-3-methoxyphenyl-beta-hydroxypropanoyl-CoA <=> 4-Hydroxy-3-methoxy-benzaldehyde + Acetyl-CoA (R05773, EC 4.1.2.61). Catalysed by feruloyl-CoA hydratase/lyase: WJ12_33825.
